A KEGG organism pathway
Organism: Rhizobium tumorigenes (Prokaryotes > Bacteria > Alphaproteobacteria > Rhizobium)
Projected from a reference pathway through KEGG orthologs, so not all of it need apply to this organism.

## Interactions and regulation (reference wiring, genes placed by orthology)
- Key: -> activation, -| inhibition, => induced expression, =| repressed expression, --- binding, -+- dissociation, ..> indirect effect, -/- lost interaction, ... state change.
- PR017_15745 [ptsH] -> PR017_15750 [manXa] (phosphorylation)
- PR017_15750 [manXa] is linked to D-Mannose 6-phosphate (relation type not given)
- D-Mannose is linked to PR017_15750 [manXa] (relation type not given)
- Nitrogen is linked to ptsN (relation type not given)

## Genes
- PR017_15745: HPr family phosphocarrier protein [K02784]
- PR017_15750: PTS sugar transporter subunit IIA [K02793; EC 2.7.1.191]
- ptsP (PR017_13630): phosphoenolpyruvate--protein phosphotransferase [K08484; EC 2.7.3.9]
- ptsN (PR017_00045): PTS IIA-like nitrogen regulatory protein PtsN [K02806; EC 2.7.1.-]

The pathway described above: Phosphotransferase system (PTS) - Rhizobium tumorigenes
KEGG pathway rtu02060
Class: Environmental Information Processing > Membrane transport

The phosphoenolpyruvate (PEP)-dependent phosphotransferase system (PTS) is a major mechanism used by bacteria for uptake of carbohydrates, particularly hexoses, hexitols, and disaccharides, where the source of energy is from PEP. The PTS consists of two general components, enzyme I (EI) and histidine phosphocarrier protein (HPr), and of membrane-bound sugar specific permeases (enzymes II). Each enzyme II (EII) complex consists of one or two hydrophobic integral membrane domains (domains C and D) and two hydrophilic domains (domains A and B). EII complexes may exist as distinct proteins or as a single multidomain protein. The PTS catalyzes the uptake of carbohydrates and their conversion into their respective phosphoesters during transport. There are four successive phosphoryl transfers in the PTS. Initial autophosphorylation of EI, using PEP as a substrate, is followed by transfer of the phosphoryl group from EI to HPr. EIIA catalyzes the self-phosphoryl transfer from HPr after which the phosphoryl group is transferred to histidine or cysteine residues of EIIB. The sugar is transported through the membrane-bound EIIC and is phosphorylated by the appropriate sugar-specific EIIB.
